Ribosome biogenesis in eukaryotes - Henckelia pumila
KEGG pathway hpum03008
Organism: Henckelia pumila (Eukaryotes > Plants > Eudicots > African violet family)
Derived from the reference map by orthology, which does not show that the pathway is active here.
Only part of this genome's gene assignments is listed here.
Class: Genetic Information Processing > Translation

[Genes]
* 140893699: 18S ribosomal RNA [K01979]
* 140893703: 18S ribosomal RNA [K01979]
* 140893730: 28S ribosomal RNA [K01982]
* 140893744: 28S ribosomal RNA [K01982]
* 140893748: 28S ribosomal RNA [K01982]
* 140893767: 28S ribosomal RNA [K01982]
* 140893781: 28S ribosomal RNA [K01982]
* 140870626: 5.8S ribosomal RNA [K01986]
* 140870636: 5.8S ribosomal RNA [K01986]
* 140871046: 5.8S ribosomal RNA [K01986]
* 140893727: 5.8S ribosomal RNA [K01986]
* 140893842: 5.8S ribosomal RNA [K01986]
* 140893850: 5.8S ribosomal RNA [K01986]
* 140893872: 5.8S ribosomal RNA [K01986]
* 140893905: 5.8S ribosomal RNA [K01986]
* 140870553: casein kinase II subunit alpha-2-like [K03097; EC 2.7.11.1]
* 140879753: casein kinase II subunit alpha-2-like [K03097; EC 2.7.11.1]
* 140893227: casein kinase II subunit alpha-2 [K03097; EC 2.7.11.1]
* 140872586: ribonuclease P/MRP protein subunit POP5 [K03537; EC 3.1.26.5]
* 140887163: nucleolar GTP-binding protein [K06943]
* 140892080: uncharacterized protein [K07178; EC 2.7.11.1]
* 140880706: serine/threonine-protein kinase rio2 isoform X1 [K07179; EC 2.7.11.1]
* 140877105: 60S ribosomal export protein NMD3 [K07562]
* 140883657: RNA 3'-terminal phosphate cyclase-like protein [K11108]
* 140873761: H/ACA ribonucleoprotein complex subunit 1 [K11128]
* 140892213: H/ACA ribonucleoprotein complex subunit 4 [K11131; EC 5.4.99.-]
* 140894653: RNA-binding protein NOB1 [K11883]
* 140884619: 5'-3' exoribonuclease 2 [K12619; EC 3.1.13.-]
* 140886163: uncharacterized protein [K12845]
* 140889756: oligoribonuclease [K13288; EC 3.1.-.-]
* 140871249: exportin-1 [K14290]
* 140874583: ribosome assembly protein 1 [K14536; EC 3.6.5.-]
* 140890833: nuclear GTP-binding protein [K14537]
* 140887340: nuclear GTP-binding protein [K14538]
* 140880285: large subunit GTPase 1 [K14539; EC 3.6.1.-]
* 140886730: U3 small nucleolar RNA-associated protein 22 [K14544]
* 140863651: U3 small nucleolar RNA-associated protein 5 [K14546]
* 140860367: U3 small nucleolar RNA-associated protein 4 [K14548]
* 140891724: U3 small nucleolar RNA-associated protein 15 [K14549]
* 140887086: NET1-associated nuclear protein 1 (U3 small nucleolar RNA-associated protein 17) [K14552]
* 140882113: U3 small nucleolar RNA-associated protein 21 [K14554]
* 140871494: U3 small nucleolar RNA-associated protein 13 [K14555]
* 140875159: U3 small nucleolar RNA-associated protein 12 [K14556]
* 140880683: periodic tryptophan protein 2 [K14558]
* 140881713: U3 small nucleolar RNA-associated protein MPP10 [K14559]
* 140883275: U3 small nucleolar ribonucleoprotein protein IMP3 [K14560]
* 140864822: U3 small nucleolar ribonucleoprotein protein IMP4 [K14561]
* 140882063: rRNA 2'-O-methyltransferase fibrillarin [K14563; EC 2.1.1.-]
* 140881510: nucleolar protein 56 [K14564]
* 140880322: nucleolar protein 58 [K14565]
* 140877678: U3 small nucleolar RNA-associated protein 14 [K14567]
* 140894781: ribosome biogenesis protein BMS1 [K14569]
* 140880383: ribosome biogenesis ATPase [K14571]
* 140865320: midasin [K14572]
* 140886716: nucleolar protein 4 [K14573]
* 140892514: adenylate kinase [K18532; EC 2.7.4.3]
